L-proline degradation into L-glutamate in Halorubrum tebenquichense DSM 14210

Class: Amino-acid degradation. Proteins placed by automatic annotation (unreviewed entries).

Sub-pathway: L-glutamate from L-proline
Step 1 of 2: proline dehydrogenase (EC 1.5.5.2). Genes: C472_08564 (M0DPX5), C472_04598 (M0DZQ5)
  L-proline + a quinone = (S)-1-pyrroline-5-carboxylate + a quinol + H(+) [RHEA:23784]
